Betaine biosynthesis via choline pathway in Parendozoicomonas haliclonae

Class: Amine and polyamine biosynthesis. Proteins placed by automatic annotation (unreviewed entries).

Sub-pathway: betaine from betaine aldehyde
Step 1 of 1: betaine-aldehyde dehydrogenase (EC 1.2.1.8); choline dehydrogenase (EC 1.1.99.1). Genes: betA (EHSB41UT_04424, A0A1X7AT86)
  betaine aldehyde + NAD(+) + H2O = glycine betaine + NADH + 2 H(+) [RHEA:15305]
  choline + A = betaine aldehyde + AH2 [RHEA:17433]
